Organism: Paenibacillus zeisoli. Proteins placed by automatic annotation (unreviewed entries).

Sub-pathway: glycine from L-serine
Step 1 of 1: glycine hydroxymethyltransferase (EC 2.1.2.1). Genes: glyA (EJP77_02225, A0A3S1DCN7), glyA (EJP77_06620, A0A433XH18)
  (6R)-5,10-methylene-5,6,7,8-tetrahydrofolate + glycine + H2O = (6S)-5,6,7,8-tetrahydrofolate + L-serine [RHEA:15481]

Pathway: glycine biosynthesis (amino-acid biosynthesis) in Paenibacillus zeisoli.
